L-arginine biosynthesis in Diaporthe ampelina

Class: Amino-acid biosynthesis. Proteins placed by automatic annotation (unreviewed entries).

Sub-pathway: N(2)-acetyl-L-ornithine from L-glutamate
Step 1 of 4: amino-acid N-acetyltransferase (EC 2.3.1.1). Genes: UCDDA912_g03131 (A0A0G2FSH3)
  L-glutamate + acetyl-CoA = N-acetyl-L-glutamate + CoA + H(+) [RHEA:24292]
Step 1 of 4: amino-acid N-acetyltransferase (EC 2.3.1.1); glutamate N-acetyltransferase (EC 2.3.1.35). Genes: UCDDA912_g06946 (A0A0G2FEV8)
  L-glutamate + acetyl-CoA = N-acetyl-L-glutamate + CoA + H(+) [RHEA:24292]
  N(2)-acetyl-L-ornithine + L-glutamate = N-acetyl-L-glutamate + L-ornithine [RHEA:15349]
Step 2 of 4: acetylglutamate kinase (EC 2.7.2.8). Genes: UCDDA912_g03258 (A0A0G2FRY0)
  N-acetyl-L-glutamate + ATP = N-acetyl-L-glutamyl 5-phosphate + ADP [RHEA:14629]

Not placed at a step:
Other members. Genes: UCDDA912_g01895 (A0A0G2FVC7), UCDDA912_g01660 (A0A0G2FVY4)
